Iron-sulfur cluster biosynthesis in Ectopseudomonas toyotomiensis

Class: Cofactor biosynthesis. Proteins placed by automatic annotation (unreviewed entries).

Member: cysteine desulfurase (EC 2.8.1.7). Genes: iscS (SAMN05216177_110123, A0A1I5XB06)
  (sulfur carrier)-H + L-cysteine = (sulfur carrier)-SH + L-alanine [RHEA:43892]
